Pathway: Lysine degradation - Leptopilina boulardi
KEGG pathway lbd00310
Organism: Leptopilina boulardi (Eukaryotes > Animals > Insects > Hymenoptera)
Derived from the reference map by orthology, which does not show that the pathway is active here.
Class: Metabolism > Amino acid metabolism

[Lysine degradation, lysine => saccharopine => acetoacetyl-CoA (module M00032, partly present)]
(1) L-Lysine => N6-(L-1,3-Dicarboxypropyl)-L-lysine. N6-(L-1,3-Dicarboxypropyl)-L-lysine + NADP+ + H2O <=> L-Lysine + 2-Oxoglutarate + NADPH + H+ (R00716, EC 1.5.1.8). Catalysed by alpha-aminoadipic semialdehyde synthase: LKRSDH (127278803).
(2) N6-(L-1,3-Dicarboxypropyl)-L-lysine <=> L-2-Aminoadipate 6-semialdehyde. N6-(L-1,3-Dicarboxypropyl)-L-lysine + NAD+ + H2O <=> L-Glutamate + L-2-Aminoadipate 6-semialdehyde + NADH + H+ (R02313, EC 1.5.1.9). Catalysed by alpha-aminoadipic semialdehyde synthase: LKRSDH.
(3) L-2-Aminoadipate 6-semialdehyde => L-2-Aminoadipate. L-2-Aminoadipate 6-semialdehyde + NAD+ + H2O <=> L-2-Aminoadipate + NADH + H+ (R03102, EC 1.2.1.31). Catalysed by aldehyde dehydrogenase family 7 member A1: Aldh7A1 (127286029). Alternatively: L-2-Aminoadipate 6-semialdehyde + NADP+ + H2O <=> L-2-Aminoadipate + NADPH + H+ (R03103, EC 1.2.1.31). Catalysed by aldehyde dehydrogenase family 7 member A1: Aldh7A1.
(4) L-2-Aminoadipate <=> 2-Oxoadipate. L-2-Aminoadipate + 2-Oxoglutarate <=> 2-Oxoadipate + L-Glutamate (R01939, EC 2.6.1.39). Catalysed by kynurenine/2-aminoadipate aminotransferase: 127280627, 127290503.
(5) 2-Oxoadipate + Enzyme N6-(lipoyl)lysine => [Dihydrolipoyllysine-residue succinyltransferase] S-glutaryldihydrolipoyllysine. 2-Oxoadipate + Enzyme N6-(lipoyl)lysine <=> [Dihydrolipoyllysine-residue succinyltransferase] S-glutaryldihydrolipoyllysine + CO2 (R01940, EC 1.2.4.-). Catalysed by 2-oxoadipate dehydrogenase E1 component: 127291263. Alternatively: 2-Oxoadipate + Thiamin diphosphate <=> 4-Carboxy-1-hydroxybutyryl-ThPP + CO2 (R13166, EC 1.2.4.-). Catalysed by 2-oxoadipate dehydrogenase E1 component: 127291263. Then: 4-Carboxy-1-hydroxybutyryl-ThPP + Enzyme N6-(lipoyl)lysine <=> [Dihydrolipoyllysine-residue succinyltransferase] S-glutaryldihydrolipoyllysine + Thiamin diphosphate (R13167, EC 1.2.4.-). Catalysed by 2-oxoadipate dehydrogenase E1 component: 127291263.
(6) [Dihydrolipoyllysine-residue succinyltransferase] S-glutaryldihydrolipoyllysine => Glutaryl-CoA. Glutaryl-CoA + Enzyme N6-(dihydrolipoyl)lysine <=> CoA + [Dihydrolipoyllysine-residue succinyltransferase] S-glutaryldihydrolipoyllysine (R02571, EC 2.3.1.61). Catalysed by 2-oxoglutarate dehydrogenase E2 component (dihydrolipoamide succinyltransferase): 127284989.
- Alternative to steps 5-6: 2-Oxoadipate => Glutaryl-CoA. 2-Oxoadipate + CoA + NAD+ <=> Glutaryl-CoA + CO2 + NADH + H+ (R01933, EC 1.2.1.-). Catalysed by dihydrolipoyl dehydrogenase: 127288711; 2-oxoglutarate dehydrogenase E2 component (dihydrolipoamide succinyltransferase): 127284989; 2-oxoadipate dehydrogenase E1 component: 127291263.
(7) New starting compound: Enzyme N6-(dihydrolipoyl)lysine => Enzyme N6-(lipoyl)lysine. Enzyme N6-(dihydrolipoyl)lysine + NAD+ <=> Enzyme N6-(lipoyl)lysine + NADH + H+ (R07618, EC 1.8.1.4). Catalysed by dihydrolipoyl dehydrogenase: 127288711.
(8) From the product of step 6: Glutaryl-CoA => Crotonoyl-CoA. Glutaryl-CoA + Electron-transferring flavoprotein <=> Crotonoyl-CoA + Reduced electron-transferring flavoprotein + CO2 (R02488, EC 1.3.8.6). Catalysed by glutaryl-CoA dehydrogenase: 127283487.
(9) Crotonoyl-CoA => (S)-3-Hydroxybutanoyl-CoA. (S)-3-Hydroxybutanoyl-CoA <=> Crotonoyl-CoA + H2O (R03026, EC 4.2.1.17). Catalysed by enoyl-CoA hydratase: Echs1 (127285767); enoyl-CoA hydratase / long-chain 3-hydroxyacyl-CoA dehydrogenase: Mtpalpha (127283650).
(10) (S)-3-Hydroxybutanoyl-CoA <=> Acetoacetyl-CoA. Reaction R01975. No gene is listed for this step.

[Further reactions]
- Acetoacetyl-CoA => Acetyl-CoA. 2 Acetyl-CoA <=> CoA + Acetoacetyl-CoA (R00238, EC 2.3.1.9). Catalysed by acetyl-CoA C-acetyltransferase: Acat2 (127279049), Acat1 (127289357).
- Protein lysine => Procollagen 5-hydroxy-L-lysine. Protein lysine + 2-Oxoglutarate + Oxygen <=> Procollagen 5-hydroxy-L-lysine + Succinate + CO2 (R03376, EC 1.14.11.4). Catalysed by lysyl hydroxylase/galactosyltransferase/glucosyltransferase: Plod (127287438).
- Procollagen 5-hydroxy-L-lysine => 5-(D-Galactosyloxy)-L-lysine-procollagen. UDP-alpha-D-galactose + Procollagen 5-hydroxy-L-lysine <=> UDP + 5-(D-Galactosyloxy)-L-lysine-procollagen (R03380, EC 2.4.1.50). Catalysed by collagen beta-1,O-galactosyltransferase: 127282044; lysyl hydroxylase/galactosyltransferase/glucosyltransferase: Plod.
- L-Hydroxylysine => 5-Phosphooxy-L-lysine. GTP + L-Hydroxylysine <=> GDP + 5-Phosphooxy-L-lysine (R03378, EC 2.7.1.81). Catalysed by hydroxylysine kinase: 127290506.
- Protein lysine => Protein N6-methyl-L-lysine. Protein lysine + S-Adenosyl-L-methionine <=> Protein N6-methyl-L-lysine + S-Adenosyl-L-homocysteine (R03875, EC 2.1.1.354, 2.1.1.355, 2.1.1.356, 2.1.1.357, 2.1.1.361, 2.1.1.60). Catalysed by [histone H3]-lysine9 N-trimethyltransferase SUV39H: Su(var)3-9 (127279512); [histone H3]-lysine4 N-trimethyltransferase SETD1: Set1 (127280546); [histone H3]-lysine4/36 N-trimethyltransferase SMYD: Smyd3 (127276742); [histone H4]-lysine20 N-methyltransferase SETD8: Set8 (127277317); [histone H3]-lysine27 N-trimethyltransferase EZH2: 127277752, E(z) (127279198); [histone H3]-lysine36 N-dimethyltransferase SETMAR: 127282506; calmodulin-lysine N-methyltransferase: 127286341.
- Protein N6-methyl-L-lysine => Protein N6,N6-dimethyl-L-lysine. S-Adenosyl-L-methionine + Protein N6-methyl-L-lysine <=> S-Adenosyl-L-homocysteine + Protein N6,N6-dimethyl-L-lysine (R04866, EC 2.1.1.354, 2.1.1.355, 2.1.1.356, 2.1.1.357, 2.1.1.60). Catalysed by [histone H3]-lysine9 N-trimethyltransferase SUV39H: Su(var)3-9; [histone H3]-lysine4 N-trimethyltransferase SETD1: Set1; [histone H3]-lysine4/36 N-trimethyltransferase SMYD: Smyd3; [histone H3]-lysine27 N-trimethyltransferase EZH2: 127277752, E(z); [histone H3]-lysine36 N-dimethyltransferase SETMAR: 127282506; calmodulin-lysine N-methyltransferase: 127286341.
- Protein N6,N6-dimethyl-L-lysine => Protein N6,N6,N6-trimethyl-L-lysine. S-Adenosyl-L-methionine + Protein N6,N6-dimethyl-L-lysine <=> S-Adenosyl-L-homocysteine + Protein N6,N6,N6-trimethyl-L-lysine (R04867, EC 2.1.1.354, 2.1.1.355, 2.1.1.356, 2.1.1.366, 2.1.1.60). Catalysed by [histone H3]-lysine9 N-trimethyltransferase SUV39H: Su(var)3-9; [histone H3]-N6,N6-dimethyl-lysine9 N-methyltransferase: egg (127281984); [histone H3]-lysine4 N-trimethyltransferase SETD1: Set1; [histone H3]-lysine4/36 N-trimethyltransferase SMYD: Smyd3; [histone H3]-lysine27 N-trimethyltransferase EZH2: 127277752, E(z); calmodulin-lysine N-methyltransferase: 127286341.
- 4-Trimethylammoniobutanal => 4-Trimethylammoniobutanoate. 4-Trimethylammoniobutanal + NAD+ + H2O <=> 4-Trimethylammoniobutanoate + NADH + H+ (R03283, EC 1.2.1.3). Catalysed by aldehyde dehydrogenase (NAD+): Aldh (127285881), 127287725, 127287726; aldehyde dehydrogenase family 7 member A1: Aldh7A1.

[Compounds on the reference map, across all species]
Acetyl-CoA; 2-Oxoglutarate; Glycine; Succinate; L-Lysine; Thiamin diphosphate; Butanoyl-CoA; Acetoacetate; 2-Oxoadipate; Acetoacetyl-CoA; L-Pipecolate; 5-Aminopentanoate; N6-(L-1,3-Dicarboxypropyl)-L-lysine; (S)-2,3,4,5-Tetrahydropyridine-2-carboxylate; Carnitine; Glutarate; Glutaryl-CoA; D-Lysine; Crotonoyl-CoA; L-2-Aminoadipate; 5-Aminopentanamide; (R)-2-Hydroxyglutarate; (3S)-3,6-Diaminohexanoate; (S)-3-Hydroxybutanoyl-CoA; 4-Trimethylammoniobutanal; 4-Trimethylammoniobutanoate; (3S,5S)-3,5-Diaminohexanoate; Procollagen 5-hydroxy-L-lysine; (3S)-3-Hydroxy-N6,N6,N6-trimethyl-L-lysine; Cadaverine; Protein lysine; N6-Acetyl-L-lysine; 5-Acetamidopentanoate; (S)-2-Hydroxyglutarate; 6-Amino-2-oxohexanoate; 5-Oxopentanoate; 5-Phosphooxy-L-lysine; (S)-5-Amino-3-oxohexanoic acid; N6,N6,N6-Trimethyl-L-lysine; D-Lysopine; L-2-Aminoadipate 6-semialdehyde; Delta1-Piperideine-2-carboxylate; 5-(D-Galactosyloxy)-L-lysine-procollagen; (2R,5S)-2,5-Diaminohexanoate; L-3-Aminobutyryl-CoA; Protein N6-methyl-L-lysine; Protein N6,N6-dimethyl-L-lysine; Protein N6,N6,N6-trimethyl-L-lysine; 6-Acetamido-2-oxohexanoate; 2-Amino-5-oxohexanoate; [Dihydrolipoyllysine-residue succinyltransferase] S-glutaryldihydrolipoyllysine; 5-Aminopentanal; Enzyme N6-(lipoyl)lysine; Enzyme N6-(dihydrolipoyl)lysine; L-Hydroxylysine; 4-Carboxy-1-hydroxybutyryl-ThPP

[Related pathways]
- Citrate cycle (TCA cycle); Biotin metabolism
